Coenzyme F0 biosynthesis in Nostoc sphaeroides CCNUC1

Class: Cofactor biosynthesis. Proteins placed by automatic annotation (unreviewed entries).

Member: 5-amino-6-(D-ribitylamino)uracil--L-tyrosine 4-hydroxyphenyl transferase (EC 2.5.1.147). Genes: cofH (GXM_01176, A0A5P8VTH6)
  5-amino-6-(D-ribitylamino)uracil + L-tyrosine + S-adenosyl-L-methionine = 5-amino-5-(4-hydroxybenzyl)-6-(D-ribitylimino)-5,6-dihydrouracil + 2-iminoacetate + 5'-deoxyadenosine + L-methionine + H(+) [RHEA:55200]
Member: 7,8-didemethyl-8-hydroxy-5-deazariboflavin synthase (EC 4.3.1.32). Genes: cofG (GXM_04355, A0A5P8W2N5)
  5-amino-5-(4-hydroxybenzyl)-6-(D-ribitylimino)-5,6-dihydrouracil + S-adenosyl-L-methionine = 7,8-didemethyl-8-hydroxy-5-deazariboflavin + 5'-deoxyadenosine + L-methionine + NH4(+) + H(+) [RHEA:55204]
